Glycosaminoglycan biosynthesis - keratan sulfate - Trachemys scripta elegans (red-eared slider)
KEGG pathway tst00533
Organism: Trachemys scripta elegans (red-eared slider) (Eukaryotes > Animals > Reptiles > Testudines)
The steps and any description are KEGG's general ones. This genome's genes are matched to them by orthology.
Class: Metabolism > Glycan biosynthesis and metabolism

[Genes]
- FUT8 (117876898): alpha-(1,6)-fucosyltransferase isoform X1 [K00717; EC 2.4.1.68]
- B3GNT2 (117874250): N-acetyllactosaminide beta-1,3-N-acetylglucosaminyltransferase 2 [K00741; EC 2.4.1.149]
- 117880707: N-acetyllactosaminide beta-1,3-N-acetylglucosaminyltransferase 2-like [K00741; EC 2.4.1.149]
- ST3GAL1 (117873832): CMP-N-acetylneuraminate-beta-galactosamide- alpha-2,3-sialyltransferase 1 isoform X1 [K00780; EC 2.4.3.2, 2.4.3.4]
- ST3GAL3 (117881994): CMP-N-acetylneuraminate-beta-1,4-galactoside alpha-2,3-sialyltransferase isoform X1 [K00781; EC 2.4.3.6]
- CHST1 (117876952): carbohydrate sulfotransferase 1 [K01022; EC 2.8.2.21]
- ST3GAL2 (117886390): CMP-N-acetylneuraminate-beta-galactosamide- alpha-2,3-sialyltransferase 2 [K03368; EC 2.4.3.2, 2.4.3.4]
- CHST2 (117883122): carbohydrate sulfotransferase 2 [K04745; EC 2.8.2.-]
- CHST4 (117886586): carbohydrate sulfotransferase 4 [K04746; EC 2.8.2.-]
- B4GALT1 (117878876): beta-1,4-galactosyltransferase 1 [K07966; EC 2.4.1.22, 2.4.1.90, 2.4.1.38, 2.4.1.-]
- B4GALT2 (117881649): beta-1,4-galactosyltransferase 2 [K07967; EC 2.4.1.22, 2.4.1.90, 2.4.1.38, 2.4.1.-]
- B4GALT3 (117869500): beta-1,4-galactosyltransferase 3 [K07968; EC 2.4.1.90, 2.4.1.38, 2.4.1.-]
- 117870594: beta-1,4-galactosyltransferase 3-like [K07968; EC 2.4.1.90, 2.4.1.38, 2.4.1.-]
- 117870597: beta-1,4-galactosyltransferase 3-like [K07968; EC 2.4.1.90, 2.4.1.38, 2.4.1.-]
- 117886855: beta-1,4-galactosyltransferase 3-like isoform X1 [K07968; EC 2.4.1.90, 2.4.1.38, 2.4.1.-]
- B4GALT4 (117886849): beta-1,4-galactosyltransferase 4 [K07969; EC 2.4.1.90, 2.4.1.275, 2.4.1.-]
- B3GNT7 (117882386): UDP-GlcNAc:betaGal beta-1,3-N-acetylglucosaminyltransferase 7 [K09664; EC 2.4.1.-]
- 117886822: carbohydrate sulfotransferase 5-like [K09671; EC 2.8.2.-]
